Riboflavin metabolism - Citrobacter telavivensis
KEGG pathway ctel00740
Organism: Citrobacter telavivensis (Prokaryotes > Bacteria > Enterobacteria > Citrobacter)
The steps and any description are KEGG's general ones. This genome's genes are matched to them by orthology.
Class: Metabolism > Metabolism of cofactors and vitamins

Riboflavin biosynthesis, plants and bacteria, GTP => riboflavin/FMN/FAD (module M00125, complete in this genome)
(1) GTP => 2,5-Diamino-6-(5-phospho-D-ribosylamino)pyrimidin-4(3H)-one. GTP + 4 H2O <=> Formate + 2,5-Diamino-6-(5-phospho-D-ribosylamino)pyrimidin-4(3H)-one + 2 Orthophosphate (R00425, EC 3.5.4.25). Catalysed by GTP cyclohydrolase II: ribA (GBC03_16470).
(2) 2,5-Diamino-6-(5-phospho-D-ribosylamino)pyrimidin-4(3H)-one => 5-Amino-6-(5'-phosphoribosylamino)uracil. 2,5-Diamino-6-(5-phospho-D-ribosylamino)pyrimidin-4(3H)-one + H2O <=> 5-Amino-6-(5'-phosphoribosylamino)uracil + Ammonia (R03459, EC 3.5.4.26). Catalysed by diaminohydroxyphosphoribosylaminopyrimidine deaminase / 5-amino-6-(5-phosphoribosylamino)uracil reductase: ribD (GBC03_23880).
(3) 5-Amino-6-(5'-phosphoribosylamino)uracil => 5-Amino-6-(5'-phospho-D-ribitylamino)uracil. 5-Amino-6-(5'-phospho-D-ribitylamino)uracil + NADP+ <=> 5-Amino-6-(5'-phosphoribosylamino)uracil + NADPH + H+ (R03458, EC 1.1.1.193). Catalysed by diaminohydroxyphosphoribosylaminopyrimidine deaminase / 5-amino-6-(5-phosphoribosylamino)uracil reductase: ribD.
(4) 5-Amino-6-(5'-phospho-D-ribitylamino)uracil => 5-Amino-6-(1-D-ribitylamino)uracil. 5-Amino-6-(5'-phospho-D-ribitylamino)uracil + H2O <=> 5-Amino-6-(1-D-ribitylamino)uracil + Orthophosphate (R07280, EC 3.1.3.104). Catalysed by FMN hydrolase / 5-amino-6-(5-phospho-D-ribitylamino)uracil phosphatase: GBC03_21340; FMN hydrolase / 5-amino-6-(5-phospho-D-ribitylamino)uracil phosphatase: yigB (GBC03_04910).
(5) New starting compound: D-Ribulose 5-phosphate => L-3,4-Dihydroxybutan-2-one 4-phosphate. D-Ribulose 5-phosphate <=> L-3,4-Dihydroxybutan-2-one 4-phosphate + Formate (R07281, EC 4.1.99.12). Catalysed by 3,4-dihydroxy 2-butanone 4-phosphate synthase: ribB (GBC03_27105).
(6) 5-Amino-6-(1-D-ribitylamino)uracil + L-3,4-Dihydroxybutan-2-one 4-phosphate => 6,7-Dimethyl-8-(D-ribityl)lumazine. 5-Amino-6-(1-D-ribitylamino)uracil + L-3,4-Dihydroxybutan-2-one 4-phosphate <=> 6,7-Dimethyl-8-(D-ribityl)lumazine + 2 H2O + Orthophosphate (R04457, EC 2.5.1.78). Catalysed by 6,7-dimethyl-8-ribityllumazine synthase: ribE (GBC03_23875).
(7) 6,7-Dimethyl-8-(D-ribityl)lumazine => Riboflavin. 2 6,7-Dimethyl-8-(D-ribityl)lumazine <=> Riboflavin + 5-Amino-6-(1-D-ribitylamino)uracil (R00066, EC 2.5.1.9). Catalysed by riboflavin synthase: GBC03_18250.
(8) Riboflavin => FMN. ATP + Riboflavin <=> ADP + FMN (R00549, EC 2.7.1.26). Catalysed by riboflavin kinase / FMN adenylyltransferase: ribF (GBC03_25755).
(9) FMN => FAD. ATP + FMN <=> Diphosphate + FAD (R00161, EC 2.7.7.2). Catalysed by riboflavin kinase / FMN adenylyltransferase: ribF.

Further reactions
- FMN => Riboflavin. FMN + H2O <=> Riboflavin + Orthophosphate (R00548, EC 3.1.3.102, 3.1.3.2). Catalysed by acid phosphatase (class B): aphA (GBC03_06615); FMN hydrolase / 5-amino-6-(5-phospho-D-ribitylamino)uracil phosphatase: GBC03_21340; FMN hydrolase / 5-amino-6-(5-phospho-D-ribitylamino)uracil phosphatase: yigB.
- Riboflavin => Reduced riboflavin. Reduced riboflavin + NADP+ <=> Riboflavin + NADPH + H+ (R05707, EC 1.5.1.41). Catalysed by NAD(P)H-flavin reductase: GBC03_05045.
- FMN => Reduced FMN. Reduced FMN + NAD+ <=> FMN + NADH + H+ (R05705, EC 1.5.1.41). Catalysed by NAD(P)H-flavin reductase: GBC03_05045.
- Dimethylallyl phosphate + Reduced FMN => Prenylated FMNH2. Dimethylallyl phosphate + Reduced FMN <=> Prenylated FMNH2 + Orthophosphate (R11225, EC 2.5.1.129). Catalysed by flavin prenyltransferase: GBC03_09835, GBC03_12760.
- FMN => Reduced FMN. Reduced FMN + NADP+ <=> FMN + NADPH + H+ (R05706, EC 1.5.1.38). Catalysed by FMN reductase: ssuE (GBC03_20820).
- Riboflavin => Reduced riboflavin. Reduced riboflavin + NAD+ <=> Riboflavin + NADH + H+ (R09750, EC 1.5.1.41). Catalysed by NAD(P)H-flavin reductase: GBC03_05045.
- Dimethylallyl diphosphate => Dimethylallyl phosphate. Dimethylallyl diphosphate + H2O <=> Dimethylallyl phosphate + Orthophosphate (R12896, EC 3.6.1.-). Catalysed by ADP-ribose diphosphatase: GBC03_27075.
- Prenol => Dimethylallyl phosphate. Prenol + ATP <=> Dimethylallyl phosphate + ADP (R12897, EC 2.7.1.-). Catalysed by hydroxyethylthiazole kinase: thiM (GBC03_13800).

Modules complete in this genome
- Riboflavin biosynthesis, plants and bacteria, GTP => riboflavin/FMN/FAD (M00125)
